L-homocysteine biosynthesis in Cohnella nanjingensis

Class: Amino-acid biosynthesis. Proteins placed by automatic annotation (unreviewed entries).

Sub-pathway: L-homocysteine from S-adenosyl-L-homocysteine
Step 1 of 1: adenosylhomocysteinase (EC 3.13.2.1). Genes: ahcY (H7C19_21380, A0A7X0RVG7)
  S-adenosyl-L-homocysteine + H2O = L-homocysteine + adenosine [RHEA:21708]
